Oxidative phosphorylation in Microbacterium laevaniformans

Class: Energy metabolism. Proteins placed by automatic annotation (unreviewed entries).

Member: cytochrome-c oxidase (EC 7.1.1.9). Genes: ctaD (Mlaev_00507, A0A150HHA6)
  4 Fe(II)-[cytochrome c] + O2 + 8 H(+)(in) = 4 Fe(III)-[cytochrome c] + 2 H2O + 4 H(+)(out) [RHEA:11436]
